Protein biosynthesis > organelle machinery > mitochondrial ribosome biogenesis > small ribosomal subunit proteome > component mS33
Oryza sativa Japonica Group, MapMan bin assignment (MapMan store resource 541)

Identifier: 17.6.1.3.23
Parent bin: Protein biosynthesis > organelle machinery > mitochondrial ribosome biogenesis > small ribosomal subunit proteome

Genes assigned to this bin (1):
- LOC4337808 (uncharacterized LOC4337808)
